Exchange and demand reactions in Pseudoxanthobacter soli DSM 19599
Subsystem of EMBL GEMs Pseudoxanthobacter soli DSM 19599, a genome-scale metabolic model of Pseudoxanthobacter soli DSM 19599. It holds 160 reactions.

Boundary reactions, extracellular space, both ways: (S)-Propane-1,2-diol; D-Glucose; H2O; 2-Dehydro-D-gluconate; H+; 2-Phosphoglycolate; L-Leucine; 3 Hydroxyphenylacetic acid; 3-Oxoadipate; 4-Hydroxybenzoate; L-Alanine; Chloride; Dextrin; L-Arabinose; Acetoacetate; Acetaldehyde; Acetate; Choline; Phosphate; Ammonium; 2-Oxoglutarate; L-Malate; L-Asparagine; D-Alanine; L-Glutamine; Glycine; L-Threonine; L-Arginine; Maltose; D Arabinose; Fe3+; L-Lysine; Ornithine; L-Aspartate; L-Phenylalanine; Arsenite; Arsenate; Potassium; L-Proline; Methanol; Butanol; Butanesulfonate; Butanesulfonate; Butyrate (n-C4:0); Benzyl alcohol; Benzoate; Calcium; Choline sulfate; Magnesium; Mn2+; Co2+; Zinc; Succinate; Formate; CO2; Cu2+; Cu+; O2; L-Glutamate; Diacetyl; Deoxycytidine; Deoxyribose; 1-deoxy-D-xylulose; Ethanesulfonate; Ethanesulfonate; Ethanol; H2; Fe2+; Enterochelin; Fe-enterobactin; Folate; D-Fructose; Fumarate; Glycerophosphoglycerol; D-Galactose; Beta D-Galactose; L-Galactonate; D-Galactonate; D-Galactarate; D-Gluconate; D-Glucuronate; Glycerol 3-phosphate; Glycine betaine; Glycerol; Guanine; Hydrogen sulfide; 3-hydroxycinnamic acid; Hexanesulfonate; L-Histidine; 4-Hydroxyphenylacetate; 3-(3-hydroxy-phenyl)propionate; Hypoxanthine; Taurine; L-Isoleucine; Indole; Myo-Inositol; Isethionic acid; Isethionate; KDO(2)-lipid IV(A); Lactose; L-Lactate; D-Malate; Maltoheptaose; Two linked disacharide pentapeptide murein units (uncrosslinked, middle of chain); Two disacharide linked murein units, pentapeptide crosslinked tetrapeptide (A2pm->D-ala) (middle of chain); Three disacharide linked murein units (pentapeptide crosslinked tetrapeptide (A2pm->D-ala) tetrapeptide corsslinked tetrapeptide (A2pm->D-ala)) (middle of chain); Two disacharide linked murein units, tetrapeptide corsslinked tetrapeptide (A2pm->D-ala) (middle of chain); Three disacharide linked murein units (tetrapeptide crosslinked tetrapeptide (A2pm->D-ala) & tetrapeptide corsslinked tetrapeptide (A2pm->D-ala)) (middle of chain); Two linked disacharide pentapeptide and tetrapeptide murein units (uncrosslinked, middle of chain); Two linked disacharide tetrapeptide murein units (uncrosslinked, middle of chain); Two linked disacharide tetrapeptide and tripeptide murein units (uncrosslinked, middle of chain); Two linked disacharide pentapeptide and tripeptide murein units (uncrosslinked, middle of chain); L-Methionine; Molybdate; Methanesulfonate; M-Xylene; Nitrite; Nitrate; Oxaloacetate; Undecaprenyl diphosphate galactose-rhamnose-mannose-abequose-acetyl; Orotate; Phthiocerol dimycocerosate A (Mtb); Propionate (n-C3:0); L-Prolinylglycine; Psicoselysine; Putrescine; P-methyltoluene; Pyridoxine; Pyruvate; Sulfate; Urate; L-Valine; Ribitol; Spermidine; Urea; D-Ribose; Salmochelin-S4-Fe-III; Salmochelin-S4; D-Sorbitol; Shikimate; Sulfite; Sulfur; Sucrose; Sulfoacetate; Sulfoacetate; D-tartrate; Thiamin; Toluene; Trehalose; Thiosulfate.
Boundary reactions, extracellular space, both ways: Xanthine; D-Xylose; L-Xylulose.
Boundary reactions, cytosol, leaves the system: 2-Octaprenyl-6-hydroxyphenol; P-Cresol; 5'-deoxyribose; Heme O; Lipoate (protein bound); Molybdate; Siroheme.